Amino Acid Metabolism in Aliiroseovarius sediminilitoris DSM 29439
Subsystem of EMBL GEMs Aliiroseovarius sediminilitoris DSM 29439, a genome-scale metabolic model of Aliiroseovarius sediminilitoris DSM 29439. It holds 4 reactions and 4 genes.
The model file names no subsystems; reactions are grouped by the subsystem or pathway that their identifiers have in BiGG, VMH, KEGG or MetaCyc, so a group may be only a fragment of its pathway.

1. L-alanine dehydrogenase (ALAD_L), EC 1.4.1.1
   L-Alanine + H2O + Nicotinamide adenine dinucleotide => H+ + Nicotinamide adenine dinucleotide - reduced + Ammonium + Pyruvate  (cytosol)
   Genes: WP_091431769.1

2. Ornithine transacetylase (ORNTAC), EC 2.3.1.35
   N2-Acetyl-L-ornithine + L-Glutamate <=> N-Acetyl-L-glutamate + Ornithine  (cytosol)
   Genes: WP_091427588.1 or WP_091429745.1

3. Phenylacetate-CoA ligase (hydroxyphenylacetate) (PACCOAL2), EC 6.2.1.-
   ATP + Coenzyme A + 4-Hydroxyphenylacetate => AMP + Diphosphate + 4 Hydroxyphenylacetyl CoA C29H42N7O18P3S  (cytosol)
   Genes: WP_091427203.1

4. Phosphoserine:homoserine phosphotransferase (STPT1)
   L-Homoserine + O-Phospho-L-serine => O-Phospho-L-homoserine + L-Serine  (cytosol)

Genes: WP_091431769.1, WP_091427588.1, WP_091429745.1, WP_091427203.1